# RNA biosynthesis > RNA polymerase II-dependent transcription > transcription co-activation > MEDIATOR complex > middle module > component MED31

Organism: Prasinoderma coloniale
Source: MapMan bin assignment (PLAZA 5.0)

Genes assigned to this bin (1):
- PRCOL_00001580

Identifier: 15.3.4.4.2.6
Parent bin: RNA biosynthesis > RNA polymerase II-dependent transcription > transcription co-activation > MEDIATOR complex > middle module
